A KEGG organism pathway
Organism: Streptococcus uberis (Prokaryotes > Bacteria > Bacilli > Streptococcus)
The steps and any description are KEGG's general ones. This genome's genes are matched to them by orthology.

## Genes
- nth (SUB1126): putative endonuclease III [K10773; EC 3.2.2.-, 4.2.99.18]
- ung (SUB1017): uracil-DNA glycosylase [K03648; EC 3.2.2.27]
- SUB1558: putative A/G-specific adenine glycosylase [K03575; EC 3.2.2.31]
- fpg (SUB0517): formamidopyrimidine-DNA glycosylase [K10563; EC 3.2.2.23, 4.2.99.18]
- tag (SUB1780): DNA-3-methyladenine glycosylase I [K01246; EC 3.2.2.20]
- exoA (SUB0454): exodeoxyribonuclease [K01142; EC 3.1.11.2]
- polA (SUB1716): DNA polymerase I [K02335; EC 2.7.7.7]
- SUB1129: putative single-stranded-DNA-specific exonuclease [K07462; EC 3.1.-.-]
- lig (SUB0658): DNA ligase [K01972; EC 6.5.1.2]

This pathway is Base excision repair - Streptococcus uberis.
KEGG pathway sub03410
Class: Genetic Information Processing > Replication and repair
